Protoporphyrin-IX biosynthesis in Ascochyta rabiei

Class: Porphyrin-containing compound metabolism. Proteins placed by automatic annotation (unreviewed entries).

Sub-pathway: 5-aminolevulinate from glycine
Step 1 of 1: 5-aminolevulinate synthase (EC 2.3.1.37). Genes: ST47_g9403 (A0A162XDV5)
  succinyl-CoA + glycine + H(+) = 5-aminolevulinate + CO2 + CoA [RHEA:12921]

Sub-pathway: coproporphyrinogen-III from 5-aminolevulinate
Step 1 of 4: porphobilinogen synthase (EC 4.2.1.24). Genes: ST47_g9584 (A0A162WWW0)
  2 5-aminolevulinate = porphobilinogen + 2 H2O + H(+) [RHEA:24064]
Step 2 of 4: hydroxymethylbilane synthase (EC 2.5.1.61). Genes: ST47_g4121 (A0A163G7S2)
  4 porphobilinogen + H2O = hydroxymethylbilane + 4 NH4(+) [RHEA:13185]
Step 4 of 4: uroporphyrinogen decarboxylase (EC 4.1.1.37). Genes: ST47_g10259 (A0A162VNA8)
  uroporphyrinogen III + 4 H(+) = coproporphyrinogen III + 4 CO2 [RHEA:19865]
  uroporphyrinogen I + 4 H(+) = coproporphyrinogen I + 4 CO2 [RHEA:31239]

Sub-pathway: protoporphyrin-IX from protoporphyrinogen-IX
Step 1 of 1: protoporphyrinogen oxidase (EC 1.3.3.4). Genes: ST47_g8662 (A0A162YR38)
  protoporphyrinogen IX + 3 O2 = protoporphyrin IX + 3 H2O2 [RHEA:25576]

Not placed at a step:
Other members. Genes: ST47_g8031 (A0A162ZUZ0), ST47_g2663 (A0A163J722)
